Organism: Lupinus albus
Source: MapMan bin assignment (PLAZA 5.0)

Genes assigned to this bin (5):
Lalb_Chr25g0285961, Lalb_Chr19g0133461, Lalb_Chr03g0031111, Lalb_Chr25g0285211, Lalb_Chr01g0007031

MapMan bin: External stimuli response > temperature > cold response > cold-responsive protein kinase (CRPK)
Identifier: 26.4.3.3
Parent bin: External stimuli response > temperature > cold response
